Myo-inositol degradation into acetyl-CoA in Bacillus tequilensis

Class: Polyol metabolism. Proteins placed by automatic annotation (unreviewed entries).

Sub-pathway: acetyl-CoA from myo-inositol
Step 7 of 7: methylmalonate-semialdehyde dehydrogenase (CoA acylating) (EC 1.2.1.27). Genes: iolA (G4P54_20375, A0A6H0WPD0)
  3-oxopropanoate + NAD(+) + CoA + H2O = hydrogencarbonate + acetyl-CoA + NADH + H(+) [RHEA:76615]
  2-methyl-3-oxopropanoate + NAD(+) + CoA + H2O = propanoyl-CoA + hydrogencarbonate + NADH + H(+) [RHEA:20804]
